# Ascorbate and aldarate metabolism - Escherichia coli BL21(DE3)
KEGG pathway ebe00053
Organism: Escherichia coli BL21(DE3) (Prokaryotes > Bacteria > Enterobacteria > Escherichia)
The steps and any description are KEGG's general ones. This genome's genes are matched to them by orthology.
Class: Metabolism > Carbohydrate metabolism

Ascorbate degradation, ascorbate => D-xylulose-5P (module M00550, complete in this genome)
1) Ascorbate => L-Ascorbate 6-phosphate. Protein N(pi)-phospho-L-histidine + Ascorbate <=> Protein histidine + L-Ascorbate 6-phosphate (R07671, EC 2.7.1.194). Catalysed by ascorbate PTS system EIIA or EIIAB component: ulaC (B21_04024); ascorbate PTS system EIIB component: ulaB (B21_04023); ascorbate PTS system EIIC component: ulaA (B21_04022).
2) L-Ascorbate 6-phosphate => 3-Dehydro-L-gulonate 6-phosphate. L-Ascorbate 6-phosphate + H2O <=> 3-Dehydro-L-gulonate 6-phosphate (R07677, EC 3.1.1.-). Catalysed by L-ascorbate 6-phosphate lactonase: ulaG (B21_04021).
3) 3-Dehydro-L-gulonate 6-phosphate => L-Xylulose 5-phosphate. 3-Dehydro-L-gulonate 6-phosphate + H+ <=> L-Xylulose 5-phosphate + CO2 (R07125, EC 4.1.1.85). Catalysed by 3-dehydro-L-gulonate-6-phosphate decarboxylase: sgbH (B21_03384), ulaD (B21_04025).
4) L-Xylulose 5-phosphate => L-Ribulose 5-phosphate. L-Ribulose 5-phosphate <=> L-Xylulose 5-phosphate (R03244, EC 5.1.3.22). Catalysed by L-ribulose-5-phosphate 3-epimerase: sgbU (B21_03385), ulaE (B21_04026).
5) L-Ribulose 5-phosphate <=> D-Xylulose 5-phosphate (R05850, EC 5.1.3.4). Catalysed by L-ribulose-5-phosphate 4-epimerase: araD (B21_00062), sgbE (B21_03386), ulaF (B21_04027).

Further reactions
- UDP-glucose => UDP-glucuronate. UDP-glucose + H2O + 2 NAD+ <=> UDP-glucuronate + 2 NADH + 2 H+ (R00286, EC 1.1.1.22). Catalysed by UDPglucose 6-dehydrogenase: ugd (B21_01916).
- beta-D-Glucuronoside => D-Glucuronate. H2O + beta-D-Glucuronoside <=> D-Glucuronate + Alcohol (R01478, EC 3.2.1.31). Catalysed by beta-glucuronidase: uidA (B21_01576).
- D-Glucarate <=> 5-Dehydro-4-deoxy-D-glucarate. D-Glucarate <=> 5-Dehydro-4-deoxy-D-glucarate + H2O (R02752, EC 4.2.1.40). Catalysed by glucarate dehydratase: gudD (B21_02594).
- 5-Dehydro-4-deoxy-D-glucarate <=> 2-Hydroxy-3-oxopropanoate + Pyruvate. 5-Dehydro-4-deoxy-D-glucarate <=> Pyruvate + 2-Hydroxy-3-oxopropanoate (R02754, EC 4.1.2.20). Catalysed by 2-dehydro-3-deoxyglucarate aldolase: garL (B21_02942).
- 2-Hydroxy-3-oxopropanoate + Pyruvate <=> 2-Dehydro-3-deoxy-D-glucarate (R03277, EC 4.1.2.20). Catalysed by 2-dehydro-3-deoxyglucarate aldolase: garL.
- D-Glucarate <=> 2-Dehydro-3-deoxy-D-glucarate. D-Glucarate <=> 2-Dehydro-3-deoxy-D-glucarate + H2O (R08056, EC 4.2.1.40). Catalysed by glucarate dehydratase: gudD.
- L-Galactonate => D-Tagaturonate. L-Galactonate + NAD+ <=> D-Tagaturonate + NADH + H+ (R12146, EC 1.1.1.414). Catalysed by L-galactonate 5-dehydrogenase: yjjN (B21_04201).
- 3-Dehydro-L-gulonate <=> (4R,5S)-4,5,6-Trihydroxy-2,3-dioxohexanoate. 3-Dehydro-L-gulonate + NAD+ <=> (4R,5S)-4,5,6-Trihydroxy-2,3-dioxohexanoate + NADH + H+ (R02637, EC 1.1.1.130). Catalysed by 3-dehydro-L-gulonate 2-dehydrogenase: yiaK (B21_03378).
- 3-Dehydro-L-gulonate <=> (4R,5S)-4,5,6-Trihydroxy-2,3-dioxohexanoate. 3-Dehydro-L-gulonate + NADP+ <=> (4R,5S)-4,5,6-Trihydroxy-2,3-dioxohexanoate + NADPH + H+ (R02639, EC 1.1.1.130). Catalysed by 3-dehydro-L-gulonate 2-dehydrogenase: yiaK.
- D-Galactarate <=> 5-Dehydro-4-deoxy-D-glucarate. D-Galactarate <=> 5-Dehydro-4-deoxy-D-glucarate + H2O (R05608, EC 4.2.1.42). Catalysed by galactarate dehydratase: garD (B21_02944).
- 3-Dehydro-L-gulonate => 3-Dehydro-L-gulonate 6-phosphate. 3-Dehydro-L-gulonate + ATP <=> 3-Dehydro-L-gulonate 6-phosphate + ADP (R07127, EC 2.7.1.53). Catalysed by L-xylulokinase: lyxK (B21_03383).

Compounds on the reference map, across all species
Pyruvate; 2-Oxoglutarate; UDP-glucose; Ascorbate; GDP-mannose; myo-Inositol; UDP-glucuronate; D-Glucuronate; D-Arabinose; D-Xylulose 5-phosphate; L-Arabinose; D-Galacturonate; 2,5-Dioxopentanoate; L-Arabinonate; D-Tagaturonate; UDP-D-galacturonate; 3-Dehydro-L-gulonate; D-Arabinono-1,4-lactone; 5-Dehydro-4-deoxy-D-glucarate; 2-Dehydro-3-deoxy-L-arabinonate; L-Gulonate; D-Glucarate; D-Arabinonate; D-Galactarate; L-Gulono-1,4-lactone; Monodehydroascorbate; L-Ribulose 5-phosphate; L-Arabinono-1,4-lactone; L-Galactono-1,4-lactone; 2-Hydroxy-3-oxopropanoate; Threonate; L-Galactose; GDP-L-galactose; D-Glucuronolactone; beta-D-Glucuronoside; 3-Dehydro-L-threonate; L-xylo-Hexulonolactone; L-Xylulose 5-phosphate; 2-Dehydro-3-deoxy-D-xylonate; 2-Dehydro-3-deoxy-D-glucarate; 1-Phospho-alpha-D-galacturonate; (4R,5S)-4,5,6-Trihydroxy-2,3-dioxohexanoate; D-Glucuronate 1-phosphate; L-Xylonate; L-Lyxonate; Dehydroascorbate; Dehydro-D-arabinono-1,4-lactone; 3-Dehydro-L-gulonate 6-phosphate; L-Gulose; L-Gulose 1-phosphate; GDP-L-gulose; beta-L-Galactose 1-phosphate; L-Galactonate; L-Ascorbate 6-phosphate; D-Galactaro-1,5-lactone; D-Galactaro-1,4-lactone; L-Galactono-1,5-lactone

Modules complete in this genome
- Ascorbate degradation, ascorbate => D-xylulose-5P (M00550)

Related pathways
- Citrate cycle (TCA cycle); Pentose and glucuronate interconversions; Fructose and mannose metabolism; Amino sugar and nucleotide sugar metabolism; Glyoxylate and dicarboxylate metabolism
